# CCDC150
Organism: Homo sapiens
Evidence: text mining, prediction, high-throughput screens or automatic expansion of pathway diagrams; not curated as such by hand
Identifier: Q8NCX0
Protein name: Coiled-coil domain-containing protein 150

Text-mined or predicted regulation:
E2F4 (Transcription factor E2F4) regulates transcription of CCDC150 [HTRIdb, PAZAR, DoRothEA confidence D; PMID 17531812]
Transcription factors without a cited paper, each regulates transcription of CCDC150: CTCF, ETS1, FOS, FOXA1, GATA3, HNF4A, STAT1, TFAP2C, VDR [PAZAR, DoRothEA confidence D]; E2F1 [ARACNe-GTEx, PAZAR, DoRothEA confidence D]; MAFF [HOCOMOCO, JASPAR, ReMap, DoRothEA confidence C]; MAFK [HOCOMOCO, ReMap, DoRothEA confidence C]; SIX5 [ENCODE-proximal]; ZNF274, ZNF318 [ReMap, DoRothEA confidence D]

Intercellular roles and location: intracellular